Glycosylphosphatidylinositol-anchor biosynthesis in Aegotheles bennettii

Class: Glycolipid biosynthesis. Proteins placed by automatic annotation (unreviewed entries).

Member: phosphatidylinositol N-acetylglucosaminyltransferase (EC 2.4.1.198). Genes: Piga (AEGBEN_R07870, A0A7K6TPW6)
  a 1,2-diacyl-sn-glycero-3-phospho-(1D-myo-inositol) + UDP-N-acetyl-alpha-D-glucosamine = a 6-(N-acetyl-alpha-D-glucosaminyl)-1-(1,2-diacyl-sn-glycero-3-phospho)-1D-myo-inositol + UDP + H(+) [RHEA:14789]
Other members. Genes: Pigp (AEGBEN_R10847, A0A7K6TML7), Pigc (AEGBEN_R00258, A0A7K6TSB9), Pigx (AEGBEN_R03067, A0A7K6TVU4), Pigw (AEGBEN_R09172, A0A7K6TWQ3), Pigu (AEGBEN_R09073, A0A7K6TY01), Pigg (AEGBEN_R10016, A0A7K6TZN2), Pigk (AEGBEN_R04603, A0A7K6UA64), Pigm (AEGBEN_R13926, A0A7K6UI40), Pigv (AEGBEN_R06526, A0A7K6UIW9), Pigh (AEGBEN_R05406, A0A7K6UM95), Pigf (AEGBEN_R02695, A0A7K6UP62), Pigs (AEGBEN_R04682, A0A7K6UP96)
